XMP biosynthesis via de novo pathway in Pseudosporangium ferrugineum

Class: Purine metabolism. Proteins placed by automatic annotation (unreviewed entries).

Sub-pathway: XMP from IMP
Step 1 of 1: IMP dehydrogenase (EC 1.1.1.205). Genes: guaB (CLV70_13719, A0A2T0RDH4)
  IMP + NAD(+) + H2O = XMP + NADH + H(+) [RHEA:11708]
